Xylene degradation - Paraburkholderia graminis
KEGG pathway pgp00622
Organism: Paraburkholderia graminis (Prokaryotes > Bacteria > Betaproteobacteria > Paraburkholderia)
Projected from a reference pathway through KEGG orthologs, so not all of it need apply to this organism.
Class: Metabolism > Xenobiotics biodegradation and metabolism

## Reactions
- 4-Hydroxy-2-oxopentanoate => Pyruvate + Acetaldehyde. Acetaldehyde + Pyruvate <=> 4-Hydroxy-2-oxopentanoate (R00750, EC 4.1.3.39). Catalysed by 4-hydroxy 2-oxovalerate aldolase: dmpG (CUJ91_31740).
- Acetaldehyde <=> Acetyl-CoA. Acetaldehyde + CoA + NAD+ <=> Acetyl-CoA + NADH + H+ (R00228, EC 1.2.1.10). Catalysed by acetaldehyde dehydrogenase: CUJ91_31735.
- 2-Hydroxy-5-methyl-cis,cis-muconate <=> 2-Oxo-5-methyl-cis-muconate (R05389, EC 5.3.2.6). Catalysed by 4-oxalocrotonate tautomerase: CUJ91_25775, CUJ91_27925, CUJ91_29495.
